Tetrahydrofolate biosynthesis in Sphingobacterium lactis

Class: Cofactor biosynthesis. Proteins placed by automatic annotation (unreviewed entries).

Sub-pathway: 2-amino-4-hydroxy-6-hydroxymethyl-7,8-dihydropteridine diphosphate from 7,8-dihydroneopterin triphosphate
Step 3 of 4: dihydroneopterin aldolase (EC 4.1.2.25). Genes: SAMN05421877_11210 (A0A1H6BVZ6)
  7,8-dihydroneopterin = 6-hydroxymethyl-7,8-dihydropterin + glycolaldehyde [RHEA:10540]

Sub-pathway: 7,8-dihydrofolate from 2-amino-4-hydroxy-6-hydroxymethyl-7,8-dihydropteridine diphosphate and 4-aminobenzoate
Step 1 of 2: dihydropteroate synthase (EC 2.5.1.15). Genes: SAMN05421877_101210 (A0A1H5SCW8)
  (7,8-dihydropterin-6-yl)methyl diphosphate + 4-aminobenzoate = 7,8-dihydropteroate + diphosphate [RHEA:19949]

Sub-pathway: 5,6,7,8-tetrahydrofolate from 7,8-dihydrofolate
Step 1 of 1: dihydrofolate reductase (EC 1.5.1.3). Genes: SAMN05421877_11519 (A0A1H6CF20)
  (6S)-5,6,7,8-tetrahydrofolate + NADP(+) = 7,8-dihydrofolate + NADPH + H(+) [RHEA:15009]

Not placed at a step:
Other members. Genes: SAMN05421877_109134 (A0A1H6B4U6)
